Biosynthesis of vancomycin group antibiotics - Ramlibacter tataouinensis
KEGG pathway rta01055
Organism: Ramlibacter tataouinensis (Prokaryotes > Bacteria > Betaproteobacteria > Ramlibacter)
The steps and any description are KEGG's general ones. This genome's genes are matched to them by orthology.
Class: Metabolism > Metabolism of terpenoids and polyketides

Reactions
  dTDP-glucose => dTDP-4-oxo-6-deoxy-D-glucose. dTDP-glucose <=> dTDP-4-oxo-6-deoxy-D-glucose + H2O (R06513, EC 4.2.1.46). Catalysed by dTDP-glucose 4,6-dehydratase: rfbB (Rta_08680).
  (S)-4-Hydroxymandelate => 4-Hydroxyphenylglyoxylate. (S)-4-Hydroxymandelate + Oxygen <=> 4-Hydroxyphenylglyoxylate + Hydrogen peroxide (R06633, EC 1.1.3.46). Catalysed by 4-hydroxymandelate oxidase: Rta_24240.
